syndecan signaling pathway
Sus scrofa, Rat Genome Database Pathway Ontology annotations

Syndecan family of proteoglycans appears to be involved in cell-adhesion, particularly cell-extracellular matrix (ECM) signaling and to integrate with the integrin pathway. They also appear to integrate directional cues important for neuronal migration, axon guidance and synapse formation.

Identifier: PW:0000659
Parent terms: is a cell-extracellular matrix signaling pathway; is a proteoglycan signaling pathway
Evidence codes: ISO sequence orthology

Genes annotated directly: ISO from PID (107):
F2, CCL5, APH1B, ITGA2, APH1A, EPB41, COL8A1, COL1A1, EPHB2, COL6A3, CASK, HRAS, THBS1, TNFRSF13B, SDC1, MMP1, COL13A1, CXCL8, COL14A1, MMP2, COL4A3, COL10A1, RACK1, LAMA3, TRAPPC4,
SDC3, SRC, ADAM12, PRKCA, COL5A2, BSG, COL16A1, COL15A1, PRKCD, ITGB1, COL6A2, COL2A1, CSF2, TNC, COL9A3, PRKACA, FGF6, POMC, HGF, MAPK3, CXCR4, COL12A1, MDK, MAPK8, COL4A6,
MC4R, PSEN1, NUDT16L1, FN1, NCSTN, RHOA, PSENEN, MAPK1, COL6A1, NF1, HPSE, EZR, PLG, NCAN, COL4A4, TGFB1, COL11A1, FYN, PTN, COL9A2, COL9A1, CASP3, TFPI, COL11A2, COL4A1,
EGFR, ACTN1, COL4A5, SDC2, PPIB, RASA1, CTTN, ITGA5, DNM2, MMP9, MMP7, COL8A2, CAV2, FGF2, BAX, MET, COL17A1, COL7A1, COL1A2, COL5A1, LAMA5, AGRP, GIPC1, SDC4, RAC1,
CXCL12, FGFR1, LAMA1, SDCBP, KNG1, COL3A1, FZD7
